Thiamine metabolism - Candidatus Sodalis pierantonii
KEGG pathway pes00730
Organism: Candidatus Sodalis pierantonii (Prokaryotes > Bacteria > Enterobacteria > Sodalis)
Genes are placed on KEGG's reference pathway by orthology. The organism may not use every step.
Class: Metabolism > Metabolism of cofactors and vitamins

[Thiamine salvage pathway, HMP/HET => TMP (module M00899, complete in this genome)]
1) 5-(2-Hydroxyethyl)-4-methylthiazole => 4-Methyl-5-(2-phosphooxyethyl)thiazole. ATP + 5-(2-Hydroxyethyl)-4-methylthiazole <=> ADP + 4-Methyl-5-(2-phosphooxyethyl)thiazole (R04448, EC 2.7.1.50). Catalysed by hydroxyethylthiazole kinase: thiM (SOPEG_3055).
2) New starting compound: 4-Amino-5-hydroxymethyl-2-methylpyrimidine => 4-Amino-2-methyl-5-(phosphooxymethyl)pyrimidine. ATP + 4-Amino-5-hydroxymethyl-2-methylpyrimidine <=> ADP + 4-Amino-2-methyl-5-(phosphooxymethyl)pyrimidine (R03471, EC 2.7.1.49). Catalysed by hydroxymethylpyrimidine/phosphomethylpyrimidine kinase: thiD (SOPEG_3054).
3) 4-Amino-2-methyl-5-(phosphooxymethyl)pyrimidine => 4-Amino-5-hydroxymethyl-2-methylpyrimidine diphosphate. ATP + 4-Amino-2-methyl-5-(phosphooxymethyl)pyrimidine <=> ADP + 4-Amino-5-hydroxymethyl-2-methylpyrimidine diphosphate (R04509, EC 2.7.4.7). Catalysed by hydroxymethylpyrimidine/phosphomethylpyrimidine kinase: thiD.
4) 4-Amino-5-hydroxymethyl-2-methylpyrimidine diphosphate + 4-Methyl-5-(2-phosphooxyethyl)thiazole => Thiamin monophosphate. 4-Amino-5-hydroxymethyl-2-methylpyrimidine diphosphate + 4-Methyl-5-(2-phosphooxyethyl)thiazole <=> Diphosphate + Thiamin monophosphate (R03223, EC 2.5.1.3). Catalysed by thiamine-phosphate pyrophosphorylase: thiE (SOPEG_3554).

[Thiamine biosynthesis, prokaryotes, AIR (+ DXP/tyrosine) => TMP/TPP (module M00127, partly present)]
1) Sulfur-carrier protein => Adenylyl-[sulfur-carrier protein]. Reaction R07459. No gene is listed for this step.
2) Adenylyl-[sulfur-carrier protein] => Thiocarboxy-[sulfur-carrier protein]. [Enzyme]-S-sulfanylcysteine + Adenylyl-[sulfur-carrier protein] + Reduced acceptor <=> AMP + Thiocarboxy-[sulfur-carrier protein] + [Enzyme]-cysteine + Acceptor (R07461, EC 2.8.1.4). Catalysed by tRNA uracil 4-sulfurtransferase: thiI (SOPEG_4019).
3) New starting compound: L-Tyrosine => Iminoglycine. Reaction R10246. No gene is listed for this step.
4) 1-Deoxy-D-xylulose 5-phosphate + Iminoglycine + Thiocarboxy-[sulfur-carrier protein] => 2-[(2R,5Z)-2-Carboxy-4-methylthiazol-5(2H)-ylidene]ethyl phosphate. Reaction R10247. No gene is listed for this step.
5) 2-[(2R,5Z)-2-Carboxy-4-methylthiazol-5(2H)-ylidene]ethyl phosphate => 2-(2-Carboxy-4-methylthiazol-5-yl)ethyl phosphate. Reaction R09977. No gene is listed for this step.
6) New starting compound: Aminoimidazole ribotide => 4-Amino-2-methyl-5-(phosphooxymethyl)pyrimidine. Aminoimidazole ribotide + S-Adenosyl-L-methionine <=> 4-Amino-2-methyl-5-(phosphooxymethyl)pyrimidine + 5'-Deoxyadenosine + L-Methionine + Formate + CO (R03472, EC 4.1.99.17). Catalysed by phosphomethylpyrimidine synthase: thiC (SOPEG_3553).
7) 4-Amino-2-methyl-5-(phosphooxymethyl)pyrimidine => 4-Amino-5-hydroxymethyl-2-methylpyrimidine diphosphate. Reaction R04509 (thiD), as in step 3 of module M00899.
8) 4-Amino-5-hydroxymethyl-2-methylpyrimidine diphosphate + 2-(2-Carboxy-4-methylthiazol-5-yl)ethyl phosphate => Thiamin monophosphate. 4-Amino-5-hydroxymethyl-2-methylpyrimidine diphosphate + 2-(2-Carboxy-4-methylthiazol-5-yl)ethyl phosphate <=> Thiamin monophosphate + Diphosphate + CO2 (R10712, EC 2.5.1.3). Catalysed by thiamine-phosphate pyrophosphorylase: thiE.
9) Thiamin monophosphate => Thiamin diphosphate. ATP + Thiamin monophosphate <=> ADP + Thiamin diphosphate (R00617, EC 2.7.4.16). Catalysed by thiamine-monophosphate kinase: thiL (SOPEG_4025).

[Further reactions]
* Thiamin monophosphate => Thiamine. Thiamin monophosphate + H2O <=> Thiamine + Orthophosphate (R02135, EC 3.1.3.100). Catalysed by ribosome biogenesis GTPase / thiamine phosphate phosphatase: rsgA (SOPEG_1102).
* Thiamin diphosphate => Thiamin monophosphate. Thiamin diphosphate + H2O <=> Thiamin monophosphate + Orthophosphate (R00615, EC 3.6.1.-). Catalysed by ribosome biogenesis GTPase / thiamine phosphate phosphatase: rsgA.
* Thiamin diphosphate => Thiamin triphosphate. Thiamin diphosphate + ADP <=> Thiamin triphosphate + AMP (R11319, EC 2.7.4.3). Catalysed by adenylate kinase: adk (SOPEG_3975).
* Thiamine => 4-Amino-5-hydroxymethyl-2-methylpyrimidine + 5-(2-Hydroxyethyl)-4-methylthiazole. Thiamine + H2O <=> 4-Amino-5-hydroxymethyl-2-methylpyrimidine + 5-(2-Hydroxyethyl)-4-methylthiazole + H+ (R02133, EC 3.5.99.2). Catalysed by thiaminase (transcriptional activator TenA): SOPEG_1555.
* 4-Amino-5-aminomethyl-2-methylpyrimidine => 4-Amino-5-hydroxymethyl-2-methylpyrimidine. 4-Amino-5-aminomethyl-2-methylpyrimidine + H2O <=> 4-Amino-5-hydroxymethyl-2-methylpyrimidine + Ammonia (R09993, EC 3.5.99.2). Catalysed by thiaminase (transcriptional activator TenA): SOPEG_1555.
* D-Glyceraldehyde 3-phosphate + Pyruvate => 1-Deoxy-D-xylulose 5-phosphate. Pyruvate + D-Glyceraldehyde 3-phosphate <=> 1-Deoxy-D-xylulose 5-phosphate + CO2 (R05636, EC 2.2.1.7). Catalysed by 1-deoxy-D-xylulose-5-phosphate synthase: dxs (SOPEG_4022).
* [Enzyme]-cysteine + L-Cysteine => [Enzyme]-S-sulfanylcysteine. [Enzyme]-cysteine + L-Cysteine <=> [Enzyme]-S-sulfanylcysteine + L-Alanine (R07460, EC 2.8.1.7). Catalysed by cysteine desulfurase: iscS (SOPEG_3111).

[Modules complete in this genome]
* Thiamine salvage pathway, HMP/HET => TMP (M00899)
